L-kynurenine degradation in Halogeometricum limi

Class: Amino-acid degradation. Proteins placed by automatic annotation (unreviewed entries).

Sub-pathway: L-alanine and anthranilate from L-kynurenine
Step 1 of 1: kynureninase (EC 3.7.1.3). Genes: SAMN04488124_2383 (A0A1I6HME3)
  3-hydroxy-L-kynurenine + H2O = 3-hydroxyanthranilate + L-alanine + H(+) [RHEA:25143]
  L-kynurenine + H2O = anthranilate + L-alanine + H(+) [RHEA:16813]
